One subsystem of AGORA2 Dorea longicatena ERR1022324, a genome-scale metabolic model of Dorea longicatena ERR1022324, version 2.01: 9 reactions and 9 genes.

1. 3,4-Dihydroxy-2-butanone-4-phosphate synthase, EC 4.1.99.12
   D-ribulose 5-phosphate(2-) -> 3,4-dihydroxy-2-butanone 4-phosphate + Formate + proton  (cytosol)
   Genes: ERR1022324.contigs.RAST.CDS.1651 and ERR1022324.contigs.RAST.CDS.1651

2. riboflavin synthase, EC 2.5.1.9
   4-(1-D-Ribitylamino)-5-aminouracil + 3,4-dihydroxy-2-butanone 4-phosphate -> 6,7-Dimethyl-8-(1-D-ribityl)lumazine + 2 Water + hydrogenphosphate  (cytosol)
   Genes: ERR1022324.contigs.RAST.CDS.1650

3. riboflavin synthase, EC 2.5.1.9
   2 6,7-Dimethyl-8-(1-D-ribityl)lumazine -> 4-(1-D-Ribitylamino)-5-aminouracil + Riboflavin  (cytosol)
   Genes: ERR1022324.contigs.RAST.CDS.1652

4. Riboflavin Kinase, EC 2.7.1.26
   ATP + Riboflavin -> ADP + FMN + proton  (cytosol)
   Genes: ERR1022324.contigs.RAST.CDS.1110 and ERR1022324.contigs.RAST.CDS.1110

5. FMN Adenylyltransferase, EC 2.7.7.2
   ATP + FMN + proton -> Flavin adenine dinucleotide oxidized + Diphosphate  (cytosol)
   Genes: ERR1022324.contigs.RAST.CDS.1110 and ERR1022324.contigs.RAST.CDS.1110

6. GTP cyclohydrolase II, EC 3.5.4.25
   GTP + 3 Water -> 2,5-Diamino-6-hydroxy-4-(5-phosphoribosylamino)-pyrimidine + Formate + 2 proton + Diphosphate  (cytosol)
   Genes: ERR1022324.contigs.RAST.CDS.1651

7. diaminohydroxyphosphoribosylaminopyrimidine deaminase, EC 3.5.4.26
   2,5-Diamino-6-hydroxy-4-(5-phosphoribosylamino)-pyrimidine + Water + proton -> 5-Amino-6-(5-phosphoribosylamino)uracil + Ammonium  (cytosol)
   Genes: ERR1022324.contigs.RAST.CDS.1653 and ERR1022324.contigs.RAST.CDS.1653

8. 5-amino-6-(5-phosphoribosylamino)uracil reductase, EC 1.1.1.193
   5-Amino-6-(5-phosphoribosylamino)uracil + proton + Nicotinamide adenine dinucleotide phosphate - reduced -> 5-Amino-6-(5-phosphoribitylamino)uracil + Nicotinamide adenine dinucleotide phosphate  (cytosol)
   Genes: ERR1022324.contigs.RAST.CDS.1653

9. GTP diphosphokinase, EC 2.7.6.5
   ATP + GTP -> AMP + Guanosine 3-diphosphate 5-triphosphate + proton  (cytosol)
   Genes: ERR1022324.contigs.RAST.CDS.2048 or (ERR1022324.contigs.RAST.CDS.257 or ERR1022324.contigs.RAST.CDS.1385 or ERR1022324.contigs.RAST.CDS.564)

Subsystem: Vitamin B2 metabolism